Reactions with no subsystem in Campylobacter coli YH501
Subsystem of AGORA2 Campylobacter coli YH501, a genome-scale metabolic model of Campylobacter coli YH501, version 2.01. It holds 12 reactions and 6 genes.

reaction | equation | compartment | EC | gene rule | PMID
ATPS4pp: ATP synthase (four protons for one ATP), periplasmatic | ADP [cytosol] + 4 H+ [periplasm] + phosphate [cytosol] → ATP [cytosol] + H2O [cytosol] + 3 H+ [cytosol] | several | - | - | -
CYTBDpp: cytochrome oxidase bd (ubiquinol-8: 2 protons), periplasmatic | 2 H+ [cytosol] + 0.5 O2 [cytosol] + Ubiquinol-8 [cytosol] → H2O [cytosol] + 2 H+ [periplasm] + Ubiquinone-8 [cytosol] | several | - | - | -
HYD1pp: hydrogenase (ubiquinone-8: 2 protons), periplasmatic | Hydrogen [cytosol] + 2 H+ [cytosol] + Ubiquinone-8 [cytosol] → 2 H+ [periplasm] + Ubiquinol-8 [cytosol] | several | - | - | -
HYD3: Hydrogenase (Demethylmenaquinone-8: 2 protons) | 2-Demethylmenaquinone 8 + Hydrogen → 2-Demethylmenaquinol 8 | cytosol | 1.12.99.6 | Campylobacter_coli_YH501__.RAST.CDS.368 and unknown gene | -
NADH6pp: NADH dehydrogenase (ubiquinone-8 & 3.5 protons), periplasmatic | 4.5 H+ [cytosol] + NADH [cytosol] + Ubiquinone-8 [cytosol] → 3.5 H+ [periplasm] + NAD+ [cytosol] + Ubiquinol-8 [cytosol] | several | - | - | -
NO3R1pp: Nitrate reductase (Ubiquinol-8), periplasmatic | 2 H+ [cytosol] + Nitrate [cytosol] + Ubiquinol-8 [cytosol] → H2O [cytosol] + 2 H+ [periplasm] + Nitrite [cytosol] + Ubiquinone-8 [cytosol] | several | - | - | -
NTRIR5: Cytochrome c nitrite reductase | 6 Ferricytochrome c + 2 H2O + Ammonium ⇌ 6 Ferrocytochrome C + 8 H+ + Nitrite | cytosol | 1.7.2.2 | Campylobacter_coli_YH501__.RAST.CDS.406 | -
CYO1b: cytochrome-c oxidase (2 protons) | 2 Ferrocytochrome C + 2 H+ + 0.5 O2 → 2 Ferricytochrome c + H2O | cytosol | 1.9.3.1 | Campylobacter_coli_YH501__.RAST.CDS.298 or Campylobacter_coli_YH501__.RAST.CDS.297 or Campylobacter_coli_YH501__.RAST.CDS.296 or Campylobacter_coli_YH501__.RAST.CDS.295 | -
CYTBD2pp: cytochrome oxidase bd (menaquinol-8: 2 protons), periplasmatic | 2 H+ [cytosol] + Menaquinol 8 [cytosol] + 0.5 O2 [cytosol] → H2O [cytosol] + 2 H+ [periplasm] + Menaquinone 8 [cytosol] | several | - | - | -
HYD2pp: Hydrogenase (menaquinone8: 2 protons), periplasmatic | Hydrogen [cytosol] + 2 H+ [cytosol] + Menaquinone 8 [cytosol] → 2 H+ [periplasm] + Menaquinol 8 [cytosol] | several | - | - | -
NO3R2pp: Nitrate reductase (Menaquinol-8), periplasmatic | 2 H+ [cytosol] + Menaquinol 8 [cytosol] + Nitrate [cytosol] → H2O [cytosol] + 2 H+ [periplasm] + Menaquinone 8 [cytosol] + Nitrite [cytosol] | several | - | - | -
bio1 | 0.0030965 10-Formyltetrahydrofolate + 0.0030965 2-Demethylmenaquinone 8 + 0.0030965 5-Methyltetrahydrofolate + 0.0030965 acyl carrier protein + 0.025011 Peptidoglycan polymer (n subunits) + 0.0030965 Adenosylcobalamin + 0.42793 L-alanine + 0.0030965 S-Adenosyl-L-methionine + 0.2467 L-arginine + 0.20083 L-asparagine + 0.20083 L-aspartate + 40.1102 ATP + 0.0030965 calcium(2+) + 0.0030965 Chloride + 0.010648 cardiolipin (tetraoctadecanoyl, n-C18:0) + 0.010648 cardiolipin (14-methyl-hexadecanoyl, anteiso-C17) + 0.010648 cardiolipin (15-methyl-hexadecanoyl, iso-C17) + 0.0030965 CoA + 0.0030965 Co2+ + 0.025011 core oligosaccharide lipid A + 0.084104 CTP + 0.0030965 Cu2+ + 0.076147 L-cysteine + 0.021957 dATP + 0.010091 dCTP + 0.010091 dGTP + DNA replication + 0.02504 dTDP-L-rhamnose + 0.021957 dTTP + 0.0030965 FAD + 0.0030965 Fe2+ + 0.0030965 Fe3+ + 0.21909 L-glutamine + 0.21909 L-glutamate + 0.50987 Glycine + 0.0030965 Reduced glutathione + 0.13541 GTP + 35.5403 H2O + 0.079264 L-histidine + 0.2418 L-isoleucine + 0.0030965 potassium + 0.02504 KDO(2)-lipid IV(A) with laurate + 0.37539 L-leucine + 0.28544 L-lysine + 0.1278 L-methionine + 0.0030965 magnesium + 0.0030965 Mn2+ + 0.0030965 Menaquinone 8 + 0.0030965 NAD+ + 0.0030965 NADP+ + 0.010648 phosphatidylethanolamine (dioctadecanoyl, n-C18:0) + 0.010648 Phosphatidylethanolamine (14-methyl-hexadecanoyl, anteiso-C17) + 0.010648 Phosphatidylethanolamine (15-methyl-hexadecanoyl, iso-C17) + 0.010648 Phosphatidylglycerol (dioctadecanoyl, n-C18:0) + 0.010648 Phosphatidylglycerol (14-methyl-hexadecanoyl, anteiso-C17) + 0.010648 Phosphatidylglycerol (15-methyl-hexadecanoyl, iso-C17) + 0.15452 L-phenylalanine + 0.0030965 Protoheme + 0.18435 L-proline + Protein biosynthesis + 0.0030965 Putrescine + 0.0030965 Pyridoxal 5-phosphate + 0.0030965 Ubiquinone-8 + 0.0030965 Riboflavin + RNA transcription + 0.17946 L-serine + 0.0030965 Siroheme + 0.0030965 sulfate + 0.0030965 Spermidine + 0.0030965 5,6,7,8-Tetrahydrofolate + 0.0030965 Thiamine diphosphate + 0.21107 L-threonine + 0.047202 L-tryptophan + 0.12068 L-tyrosine + 0.025011 Undecaprenyl diphosphate + 0.090832 UTP + 0.35223 L-valine + 0.0030965 Zinc → 0.025011 Peptidoglycan polymer (n-1 subunits) + 40 ADP + 0.0030965 apoprotein + Produced biomass + 0.0030965 Cobinamide + 0.0030965 5,6-Dimethylbenzimidazole + 40 H+ + 39.9969 phosphate + 0.48461 Diphosphate | cytosol | - | - | -

Genes: Campylobacter_coli_YH501__.RAST.CDS.298, Campylobacter_coli_YH501__.RAST.CDS.297, Campylobacter_coli_YH501__.RAST.CDS.296, Campylobacter_coli_YH501__.RAST.CDS.295, Campylobacter_coli_YH501__.RAST.CDS.368, Campylobacter_coli_YH501__.RAST.CDS.406